A KEGG organism pathway
Organism: Deefgea piscis (Prokaryotes > Bacteria > Betaproteobacteria > Deefgea)
The steps and any description are KEGG's general ones. This genome's genes are matched to them by orthology.

Reactions:
1-Acyl-sn-glycerol 3-phosphate => Phosphatidate. Phosphatidate + CoA <=> 1-Acyl-sn-glycerol 3-phosphate + Acyl-CoA (R02241, EC 2.3.1.51). Catalysed by 1-acyl-sn-glycerol-3-phosphate acyltransferase: HQN60_07590, HQN60_07920.
D-Glucose 1-phosphate => UDP-glucose. UTP + D-Glucose 1-phosphate <=> Diphosphate + UDP-glucose (R00289, EC 2.7.7.9). Catalysed by UTP---glucose-1-phosphate uridylyltransferase: HQN60_13955.
Acyl phosphate + sn-Glycerol 3-phosphate => 1-Acyl-sn-glycerol 3-phosphate. Acyl phosphate + sn-Glycerol 3-phosphate <=> 1-Acyl-sn-glycerol 3-phosphate + Orthophosphate (R12241, EC 2.3.1.275). Catalysed by acyl phosphate:glycerol-3-phosphate acyltransferase: plsY (HQN60_10095).
1,2-Diacyl-sn-glycerol => Phosphatidate. ATP + 1,2-Diacyl-sn-glycerol <=> ADP + Phosphatidate (R02240, EC 2.7.1.107). Catalysed by diacylglycerol kinase (ATP): HQN60_05825.
1,2-Diacyl-sn-glycerol => 1,2-Diacyl-3-alpha-D-glucosyl-sn-glycerol. UDP-glucose + 1,2-Diacyl-sn-glycerol <=> UDP + 1,2-Diacyl-3-alpha-D-glucosyl-sn-glycerol (R10850, EC 2.4.1.337). Catalysed by 1,2-diacylglycerol 3-alpha-glucosyltransferase/glucuronosyltransferase: HQN60_11285.
D-Glycerate => 2-Phospho-D-glycerate. D-Glycerate + ATP <=> 2-Phospho-D-glycerate + ADP (R08572, EC 2.7.1.165). Catalysed by glycerate 2-kinase: HQN60_03055.
Acyl-[acyl-carrier protein] => Acyl phosphate. Acyl-[acyl-carrier protein] + Orthophosphate <=> Acyl phosphate + Acyl-carrier protein (R12240, EC 2.3.1.274). Catalysed by phosphate acyltransferase: plsX (HQN60_03130).

The pathway described above: Glycerolipid metabolism - Deefgea piscis
KEGG pathway dee00561
Class: Metabolism > Lipid metabolism
